# Zmym2
Organism: Rattus norvegicus (translated from human by orthology)
Evidence: text mining, prediction, high-throughput screens or automatic expansion of pathway diagrams; not curated as such by hand
Identifier: D4A3R6

Text-mined or predicted regulation:
Cdk2 acts on Zmym2 [NetworKIN; PMID 17570479]
Gsk3b acts on Zmym2 [NetworKIN; PMID 17570479]
Mapk1 acts on Zmym2 [NetworKIN; PMID 17570479]
Mapk8 acts on Zmym2 [NetworKIN; PMID 17570479]
Prkcb (Protein kinase C beta type) acts on Zmym2 [NetworKIN; PMID 17570479]
E2f4 regulates transcription of Zmym2 [HTRIdb, PAZAR, DoRothEA confidence D; PMID 17531812]
Transcription factors without a cited paper, each regulates transcription of Zmym2: A0A8I5ZMQ8, Egr1, Esr1, Ets1, Gata3, Prdm14, Runx1 [PAZAR, DoRothEA confidence D]; Cebpz, Irf3, Tfap2a, Znf740 [ReMap, DoRothEA confidence D]; Ep300 [ENCODE-distal]; Fos [ENCODE-proximal, PAZAR, DoRothEA confidence D]; Foxa1 [HOCOMOCO, JASPAR, PAZAR, DoRothEA confidence C]; Foxp1 [PAZAR, ReMap, DoRothEA confidence B]; Nfyb, Sp1 [ENCODE-proximal]; Smad3 [RegNetwork, TRED, DoRothEA confidence D]; Tfap2c [JASPAR, PAZAR, DoRothEA confidence C]